Organism: Halomonas cerina. Proteins placed by automatic annotation (unreviewed entries).

Sub-pathway: (S)-dihydroorotate from bicarbonate
Step 1 of 3: carbamoyl-phosphate synthase (glutamine-hydrolyzing) (EC 6.3.5.5); glutaminase (EC 3.5.1.2). Genes: carA (FHR94_003061, A0A839VCX0)
  hydrogencarbonate + L-glutamine + 2 ATP + H2O = carbamoyl phosphate + L-glutamate + 2 ADP + phosphate + 2 H(+) [RHEA:18633]
  L-glutamine + H2O = L-glutamate + NH4(+) [RHEA:15889]
Step 1 of 3: carbamoyl-phosphate synthase (glutamine-hydrolyzing) (EC 6.3.5.5); carbamoyl-phosphate synthase (ammonia) (EC 6.3.4.16). Genes: carB (FHR94_003062, A0A839V9I5)
  hydrogencarbonate + L-glutamine + 2 ATP + H2O = carbamoyl phosphate + L-glutamate + 2 ADP + phosphate + 2 H(+) [RHEA:18633]
  hydrogencarbonate + NH4(+) + 2 ATP = carbamoyl phosphate + 2 ADP + phosphate + 2 H(+) [RHEA:18029]
Step 2 of 3: aspartate carbamoyltransferase (EC 2.1.3.2). Genes: FHR94_001358 (A0A839VBN8)
  carbamoyl phosphate + L-aspartate = N-carbamoyl-L-aspartate + phosphate + H(+) [RHEA:20013]
Step 3 of 3: dihydroorotase (EC 3.5.2.3). Genes: pyrC (FHR94_003471, A0A839VHM1)
  (S)-dihydroorotate + H2O = N-carbamoyl-L-aspartate + H(+) [RHEA:24296]

Sub-pathway: orotate from (S)-dihydroorotate (quinone route)
Step 1 of 1: dihydroorotate dehydrogenase (quinone) (EC 1.3.5.2). Genes: pyrD (FHR94_002809, A0A839VDU6)
  (S)-dihydroorotate + a quinone = orotate + a quinol [RHEA:30187]

Sub-pathway: UMP from orotate
Step 1 of 2: orotate phosphoribosyltransferase (EC 2.4.2.10). Genes: pyrE (FHR94_001250, A0A839V968)
  orotidine 5'-phosphate + diphosphate = orotate + 5-phospho-alpha-D-ribose 1-diphosphate [RHEA:10380]
Step 2 of 2: orotidine-5'-phosphate decarboxylase (EC 4.1.1.23). Genes: pyrF (FHR94_003428, A0A839VDE0)
  orotidine 5'-phosphate + H(+) = UMP + CO2 [RHEA:11596]

Pathway: UMP biosynthesis via de novo pathway (pyrimidine metabolism) in Halomonas cerina.
